Organism: Kroppenstedtia pulmonis. Proteins placed by automatic annotation (unreviewed entries).

Sub-pathway: CoA from (R)-pantothenate
Step 1 of 5: pantothenate kinase (EC 2.7.1.33). Genes: coaX (GXN76_00705, A0A7D3XNW6), coaA (GXN76_04820, A0A7D4B1R0)
  (R)-pantothenate + ATP = (R)-4'-phosphopantothenate + ADP + H(+) [RHEA:16373]
Step 3 of 5: phosphopantothenoylcysteine decarboxylase (EC 4.1.1.36); phosphopantothenate--cysteine ligase (CTP) (EC 6.3.2.5). Genes: coaBC (GXN76_09475, A0A7D3Y254)
  N-[(R)-4-phosphopantothenoyl]-L-cysteine + H(+) = (R)-4'-phosphopantetheine + CO2 [RHEA:16793]
  (R)-4'-phosphopantothenate + L-cysteine + CTP = N-[(R)-4-phosphopantothenoyl]-L-cysteine + CMP + diphosphate + H(+) [RHEA:19397]
Step 4 of 5: pantetheine-phosphate adenylyltransferase (EC 2.7.7.3). Genes: coaD (GXN76_09340, A0A7D3Y0Q2)
  (R)-4'-phosphopantetheine + ATP + H(+) = 3'-dephospho-CoA + diphosphate [RHEA:19801]
Step 5 of 5: dephospho-CoA kinase (EC 2.7.1.24). Genes: coaE (GXN76_05450, A0A7D4BVG8)
  3'-dephospho-CoA + ATP = ADP + CoA + H(+) [RHEA:18245]

Pathway: coenzyme A biosynthesis (cofactor biosynthesis) in Kroppenstedtia pulmonis.
